UMP biosynthesis via de novo pathway in Pararobbsia silviterrae

Class: Pyrimidine metabolism. Proteins placed by automatic annotation (unreviewed entries).

Sub-pathway: (S)-dihydroorotate from bicarbonate
Step 1 of 3: carbamoyl-phosphate synthase (glutamine-hydrolyzing) (EC 6.3.5.5); glutaminase (EC 3.5.1.2). Genes: carA (D7S86_08485, A0A494Y930)
  hydrogencarbonate + L-glutamine + 2 ATP + H2O = carbamoyl phosphate + L-glutamate + 2 ADP + phosphate + 2 H(+) [RHEA:18633]
  L-glutamine + H2O = L-glutamate + NH4(+) [RHEA:15889]
Step 1 of 3: carbamoyl-phosphate synthase (glutamine-hydrolyzing) (EC 6.3.5.5); carbamoyl-phosphate synthase (ammonia) (EC 6.3.4.16). Genes: carB (D7S86_08480, A0A494Y2C5)
  hydrogencarbonate + L-glutamine + 2 ATP + H2O = carbamoyl phosphate + L-glutamate + 2 ADP + phosphate + 2 H(+) [RHEA:18633]
  hydrogencarbonate + NH4(+) + 2 ATP = carbamoyl phosphate + 2 ADP + phosphate + 2 H(+) [RHEA:18029]
Step 2 of 3: aspartate carbamoyltransferase (EC 2.1.3.2). Genes: D7S86_18625 (A0A494XQ62), pyrB (D7S86_03860, A0A494YEA8)
  carbamoyl phosphate + L-aspartate = N-carbamoyl-L-aspartate + phosphate + H(+) [RHEA:20013]
Step 3 of 3: dihydroorotase (EC 3.5.2.3). Genes: pyrC (D7S86_03095, A0A494YF90)
  (S)-dihydroorotate + H2O = N-carbamoyl-L-aspartate + H(+) [RHEA:24296]

Sub-pathway: orotate from (S)-dihydroorotate (quinone route)
Step 1 of 1: dihydroorotate dehydrogenase (quinone) (EC 1.3.5.2). Genes: pyrD (D7S86_27995, A0A494X9D6)
  (S)-dihydroorotate + a quinone = orotate + a quinol [RHEA:30187]

Sub-pathway: UMP from orotate
Step 1 of 2: orotate phosphoribosyltransferase (EC 2.4.2.10). Genes: pyrE (D7S86_01815, A0A494Y7M7)
  orotidine 5'-phosphate + diphosphate = orotate + 5-phospho-alpha-D-ribose 1-diphosphate [RHEA:10380]
Step 2 of 2: orotidine-5'-phosphate decarboxylase (EC 4.1.1.23). Genes: pyrF (D7S86_21370, A0A494XKW0)
  orotidine 5'-phosphate + H(+) = UMP + CO2 [RHEA:11596]
